NAD(+) biosynthesis in Amycolatopsis antarctica

Class: Cofactor biosynthesis. Proteins placed by automatic annotation (unreviewed entries).

Sub-pathway: iminoaspartate from L-aspartate (oxidase route)
Step 1 of 1: L-aspartate oxidase (EC 1.4.3.16). Genes: CFN78_25395 (A0A263CYU7)
  L-aspartate + O2 = iminosuccinate + H2O2 [RHEA:25876]

Sub-pathway: nicotinate D-ribonucleotide from nicotinate
Step 1 of 1: nicotinate phosphoribosyltransferase (EC 6.3.4.21). Genes: CFN78_06115 (A0A263D914)
  5-phospho-alpha-D-ribose 1-diphosphate + nicotinate + ATP + H2O = nicotinate beta-D-ribonucleotide + ADP + phosphate + diphosphate [RHEA:36163]

Sub-pathway: quinolinate from L-kynurenine
Step 2 of 3: kynureninase (EC 3.7.1.3). Genes: kynU (CFN78_06295, A0A263D614)
  3-hydroxy-L-kynurenine + H2O = 3-hydroxyanthranilate + L-alanine + H(+) [RHEA:25143]
  L-kynurenine + H2O = anthranilate + L-alanine + H(+) [RHEA:16813]

Sub-pathway: nicotinate D-ribonucleotide from quinolinate
Step 1 of 1: nicotinate-nucleotide diphosphorylase (carboxylating) (EC 2.4.2.19). Genes: CFN78_25390 (A0A263CZG5)
  nicotinate beta-D-ribonucleotide + CO2 + diphosphate = quinolinate + 5-phospho-alpha-D-ribose 1-diphosphate + 2 H(+) [RHEA:12733]

Sub-pathway: deamido-NAD(+) from nicotinate D-ribonucleotide
Step 1 of 1: nicotinate-nucleotide adenylyltransferase (EC 2.7.7.18). Genes: nadD (CFN78_03665, A0A263D6V3)
  nicotinate beta-D-ribonucleotide + ATP + H(+) = deamido-NAD(+) + diphosphate [RHEA:22860]

Sub-pathway: NAD(+) from deamido-NAD(+) (L-Gln route)
Step 1 of 1: NAD(+) synthase (glutamine-hydrolyzing) (EC 6.3.5.1). Genes: nadE (CFN78_03435, A0A263D9L7)
  deamido-NAD(+) + L-glutamine + ATP + H2O = L-glutamate + AMP + diphosphate + NAD(+) + H(+) [RHEA:24384]

Not placed at a step:
Other members. Genes: CFN78_25400 (A0A263CYL2)
